Phytohormone action > signalling peptides > CRP (cysteine-rich-peptide) category > STIG1-peptide activity > STIG1/GRI-precursor polypeptide
Trifolium pratense, MapMan bin assignment (PLAZA 5.0)

Identifier: 11.10.2.2.1
Parent bin: Phytohormone action > signalling peptides > CRP (cysteine-rich-peptide) category > STIG1-peptide activity

Genes assigned to this bin (10):
TPR.G1175, TPR.G1196, TPR.G13073, TPR.G13107, TPR.G13153, TPR.G14428, TPR.G24073, TPR.G33768, TPR.G38961, TPR.G39028
